L-tryptophan biosynthesis in Thermostaphylospora chromogena

Class: Amino-acid biosynthesis. Proteins placed by automatic annotation (unreviewed entries).

Sub-pathway: L-tryptophan from chorismate
Step 1 of 5: anthranilate synthase (EC 4.1.3.27). Genes: SAMN04489764_3891 (A0A1H1GXD4)
  chorismate + L-glutamine = anthranilate + pyruvate + L-glutamate + H(+) [RHEA:21732]
Step 2 of 5: anthranilate phosphoribosyltransferase (EC 2.4.2.18). Genes: trpD (SAMN04489764_3365, A0A1H1G4W2)
  N-(5-phospho-beta-D-ribosyl)anthranilate + diphosphate = 5-phospho-alpha-D-ribose 1-diphosphate + anthranilate [RHEA:11768]
Step 3 of 5: phosphoribosylanthranilate isomerase (EC 5.3.1.24). Genes: SAMN04489764_4225 (A0A1H1HBK0)
  N-(5-phospho-beta-D-ribosyl)anthranilate = 1-(2-carboxyphenylamino)-1-deoxy-D-ribulose 5-phosphate [RHEA:21540]
Step 4 of 5: indole-3-glycerol-phosphate synthase (EC 4.1.1.48). Genes: trpC (SAMN04489764_3532, A0A1H1GE69), SAMN04489764_4226 (A0A1H1HAW5)
  1-(2-carboxyphenylamino)-1-deoxy-D-ribulose 5-phosphate + H(+) = (1S,2R)-1-C-(indol-3-yl)glycerol 3-phosphate + CO2 + H2O [RHEA:23476]
Step 5 of 5: tryptophan synthase (EC 4.2.1.20). Genes: trpB (SAMN04489764_3533, A0A1H1GE90), trpA (SAMN04489764_3534, A0A1H1GEA5), SAMN04489764_4222 (A0A1H1HAK0), trpB (SAMN04489764_5237, A0A1H1I628)
  (1S,2R)-1-C-(indol-3-yl)glycerol 3-phosphate + L-serine = D-glyceraldehyde 3-phosphate + L-tryptophan + H2O [RHEA:10532]
